IMP biosynthesis via de novo pathway in Paenirhodobacter huangdaonensis

Class: Purine metabolism. Proteins placed by automatic annotation (unreviewed entries).

Sub-pathway: IMP from 5-formamido-1-(5-phospho-D-ribosyl)imidazole-4-carboxamide
Step 1 of 1: IMP cyclohydrolase (EC 3.5.4.10); phosphoribosylaminoimidazolecarboxamide formyltransferase (EC 2.1.2.3). Genes: purH (EOW66_09025, A0A443LUF3)
  IMP + H2O = 5-formamido-1-(5-phospho-D-ribosyl)imidazole-4-carboxamide [RHEA:18445]
  (6R)-10-formyltetrahydrofolate + 5-amino-1-(5-phospho-beta-D-ribosyl)imidazole-4-carboxamide = 5-formamido-1-(5-phospho-D-ribosyl)imidazole-4-carboxamide + (6S)-5,6,7,8-tetrahydrofolate [RHEA:22192]

Sub-pathway: N(1)-(5-phospho-D-ribosyl)glycinamide from 5-phospho-alpha-D-ribose 1-diphosphate
Step 1 of 2: amidophosphoribosyltransferase (EC 2.4.2.14). Genes: purF (EOW66_04705, A0A3S3MRS9)
  5-phospho-beta-D-ribosylamine + L-glutamate + diphosphate = 5-phospho-alpha-D-ribose 1-diphosphate + L-glutamine + H2O [RHEA:14905]
Step 2 of 2: phosphoribosylamine--glycine ligase (EC 6.3.4.13). Genes: purD (EOW66_03245, A0A443LWR4)
  5-phospho-beta-D-ribosylamine + glycine + ATP = N(1)-(5-phospho-beta-D-ribosyl)glycinamide + ADP + phosphate + H(+) [RHEA:17453]

Sub-pathway: N(2)-formyl-N(1)-(5-phospho-D-ribosyl)glycinamide from N(1)-(5-phospho-D-ribosyl)glycinamide (10-formyl THF route)
Step 1 of 1: phosphoribosylglycinamide formyltransferase 1 (EC 2.1.2.2). Genes: purN (EOW66_03820, A0A3S3LV25)
  N(1)-(5-phospho-beta-D-ribosyl)glycinamide + (6R)-10-formyltetrahydrofolate = N(2)-formyl-N(1)-(5-phospho-beta-D-ribosyl)glycinamide + (6S)-5,6,7,8-tetrahydrofolate + H(+) [RHEA:15053]

Sub-pathway: 5-amino-1-(5-phospho-D-ribosyl)imidazole from N(2)-formyl-N(1)-(5-phospho-D-ribosyl)glycinamide
Step 1 of 2: phosphoribosylformylglycinamidine synthase (EC 6.3.5.3). Genes: purL (EOW66_02995, A0A3S3NDL7), purS (EOW66_14640, A0A443LNW5)
  N(2)-formyl-N(1)-(5-phospho-beta-D-ribosyl)glycinamide + L-glutamine + ATP + H2O = 2-formamido-N(1)-(5-O-phospho-beta-D-ribosyl)acetamidine + L-glutamate + ADP + phosphate + H(+) [RHEA:17129]
Step 1 of 2: phosphoribosylformylglycinamidine synthase (EC 6.3.5.3); glutaminase (EC 3.5.1.2). Genes: purQ (EOW66_14645, A0A3S3PEW4)
  N(2)-formyl-N(1)-(5-phospho-beta-D-ribosyl)glycinamide + L-glutamine + ATP + H2O = 2-formamido-N(1)-(5-O-phospho-beta-D-ribosyl)acetamidine + L-glutamate + ADP + phosphate + H(+) [RHEA:17129]
  L-glutamine + H2O = L-glutamate + NH4(+) [RHEA:15889]
Step 2 of 2: phosphoribosylformylglycinamidine cyclo-ligase (EC 6.3.3.1). Genes: purM (EOW66_03815, A0A443LWW4)
  2-formamido-N(1)-(5-O-phospho-beta-D-ribosyl)acetamidine + ATP = 5-amino-1-(5-phospho-beta-D-ribosyl)imidazole + ADP + phosphate + H(+) [RHEA:23032]

Sub-pathway: 5-amino-1-(5-phospho-D-ribosyl)imidazole-4-carboxylate from 5-amino-1-(5-phospho-D-ribosyl)imidazole (N5-CAIR route)
Step 1 of 2: 5-(carboxyamino)imidazole ribonucleotide synthase (EC 6.3.4.18). Genes: purK (EOW66_01900, A0A443M004)
  5-amino-1-(5-phospho-beta-D-ribosyl)imidazole + hydrogencarbonate + ATP = 5-carboxyamino-1-(5-phospho-D-ribosyl)imidazole + ADP + phosphate + 2 H(+) [RHEA:19317]
Step 2 of 2: 5-(carboxyamino)imidazole ribonucleotide mutase (EC 5.4.99.18). Genes: purE (EOW66_01895, A0A443M0C9)
  5-carboxyamino-1-(5-phospho-D-ribosyl)imidazole + H(+) = 5-amino-1-(5-phospho-D-ribosyl)imidazole-4-carboxylate [RHEA:13193]

Sub-pathway: 5-amino-1-(5-phospho-D-ribosyl)imidazole-4-carboxamide from 5-amino-1-(5-phospho-D-ribosyl)imidazole-4-carboxylate
Step 1 of 2: phosphoribosylaminoimidazolesuccinocarboxamide synthase (EC 6.3.2.6). Genes: purC (EOW66_14635, A0A443LNY7)
  5-amino-1-(5-phospho-D-ribosyl)imidazole-4-carboxylate + L-aspartate + ATP = (2S)-2-[5-amino-1-(5-phospho-beta-D-ribosyl)imidazole-4-carboxamido]succinate + ADP + phosphate + 2 H(+) [RHEA:22628]
Step 2 of 2: adenylosuccinate lyase (EC 4.3.2.2). Genes: EOW66_04635 (A0A3S3MB70)
  (2S)-2-[5-amino-1-(5-phospho-beta-D-ribosyl)imidazole-4-carboxamido]succinate = 5-amino-1-(5-phospho-beta-D-ribosyl)imidazole-4-carboxamide + fumarate [RHEA:23920]
  N(6)-(1,2-dicarboxyethyl)-AMP = fumarate + AMP [RHEA:16853]

Sub-pathway: formate from 10-formyl-5,6,7,8-tetrahydrofolate
Step 1 of 1: formyltetrahydrofolate deformylase (EC 3.5.1.10). Genes: purU (EOW66_10955, A0A3S3LMN7), purU (EOW66_03095, A0A443LWL5)
  (6R)-10-formyltetrahydrofolate + H2O = (6S)-5,6,7,8-tetrahydrofolate + formate + H(+) [RHEA:19833]
